Protein modification > targeting peptide maturation > endomembrane system > SPC endoplasmic signal peptidase complex > component SPCs2
Durio zibethinus, MapMan bin assignment (PLAZA 5.0)

Identifier: 18.11.1.1.3
Parent bin: Protein modification > targeting peptide maturation > endomembrane system > SPC endoplasmic signal peptidase complex

Genes assigned to this bin (3):
- Duzib106G0197
- Duzib114G0190
- Duzib128G2055
